Exchange and demand reactions in Bacillus shacheensis HNA 14
Subsystem of EMBL GEMs Bacillus shacheensis HNA 14, a genome-scale metabolic model of Bacillus shacheensis HNA 14. It holds 180 reactions.

Boundary reactions, extracellular space, both ways: D-Glucose; H2O; 2-Dehydro-D-gluconate; H+; 2 Hydroxymethyl phenol; 2-Phosphoglycolate; L-Leucine; 3'-AMP; 3'-cmp; 3'-GMP; 3-Methylbutanoic acid; L-alanine-D-glutamate-meso-2,6-diaminoheptanedioate; 3'-UMP; 4-Hydroxybenzaldehyde; 4-Hydroxybenzoate; L-Alanine; Chloride; L-alanine-D-glutamate-meso-2,6-diaminoheptanedioate-D-alanine; L-Arabinose; L Arabinitol; 4-Aminobutanoate; Acetaldehyde; N-Acetyl-D-glucosamine; Acetate; Choline; N-Acetylneuraminate; Phosphate; Ammonium; L-Malate; D-Alanyl-D-alanine; D-Alanine; L-Glutamine; Glycine; L-Arginine; Allantoin; Cys-Gly; Maltose; Maltotriose; N-Acetyl-D-glucosamine(anhydrous)N-Acetylmuramic acid; D Arabinose; Fe3+; Arbutin; L-Lysine; L-Aspartate; L-Phenylalanine; Potassium; L-Proline; Beta-Alanine; Cellobiose; Methanol; R R 2 3 Butanediol; Butanesulfonate; Butyrate (n-C4:0); Benzaldehyde; Benzoate; Calcium; 1,5-Diaminopentane; Choline sulfate; Citrate; Magnesium; Mn2+; Co2+; Zinc; Succinate; Formate; Oxalate; CO2; L-Carnitine; Crotonobetaine; Cu2+; Cu+; O2; L-Glutamate; Cytidine; Decanoate (n-C10:0); Deoxycytidine; 2-Dehydro-3-deoxy-D-gluconate; D-Lactate; Deoxyribose; D-Serine; D-Galacturonate; Octadecenoate (n-C18:1); Tetradecanoate (n-C14:0); Ethanolamine; Ethanol; H2; Fe2+; D-Fructose; D-Galactose; Galactitol; D-Glucosamine; Reduced glutathione; D-Gluconate; D Gluconate; D-Glucarate; D-Glucuronate; Glycerol 3-phosphate; Glycine betaine; Glycerol; Oxidized glutathione; Hydrogen peroxide; Guanine; Hydrogen sulfide; Protoheme; Hexanesulfonate; L-Histidine; 4-Hydroxyphenylacetate; Hydroquinone; Hypoxanthine; Taurine; L-Idonate; L-Isoleucine; Indole; Alpha L Arabinan; Lactose; L-Lactate; D-Malate; Maltoheptaose; D-Mannose; 2(alpha-D-Mannosyl)-D-glycerate; Two linked disacharide pentapeptide murein units (uncrosslinked, middle of chain); Two disacharide linked murein units, pentapeptide crosslinked tetrapeptide (A2pm->D-ala) (middle of chain); Two disacharide linked murein units, pentapeptide corsslinked tripeptide (A2pm->A2pm) (middle of chain); Three linked disacharide pentapeptide murein units (uncrosslinked, middle of chain); Three disacharide linked murein units (pentapeptide crosslinked tetrapeptide (A2pm->D-ala) tetrapeptide corsslinked tetrapeptide (A2pm->D-ala)) (middle of chain); Two disacharide linked murein units, tetrapeptide corsslinked tetrapeptide (A2pm->D-ala) (middle of chain); Three disacharide linked murein units (tetrapeptide crosslinked tetrapeptide (A2pm->D-ala) & tetrapeptide corsslinked tetrapeptide (A2pm->D-ala)) (middle of chain); Two linked disacharide pentapeptide and tetrapeptide murein units (uncrosslinked, middle of chain); Two linked disacharide tetrapeptide murein units (uncrosslinked, middle of chain); Two linked disacharide tetrapeptide and tripeptide murein units (uncrosslinked, middle of chain); Two linked disacharide pentapeptide and tripeptide murein units (uncrosslinked, middle of chain); Melibiose; L-Methionine; L Methionine S oxide; L methionine R oxide; D-Mannitol; Undecaprenyl-diphospho-N-acetylmuramoyl-(N-acetylglucosamine)-L-ala-D-glu-meso-2,6-diaminopimeloyl-D-ala-D-ala; Undecaprenyl diphosphate; Methanesulfonate; Nitrite; Nitrate; Nitric oxide; Uridine; Octanoate (n-C8:0); Phenylacetic acid; (R)-Pantothenate; Propionate (n-C3:0); Putrescine; Pullulan (n=1200 repeat units, alpha-1,4 and alph-1,6 bounds); Pyruvate.
Boundary reactions, extracellular space, both ways: Sulfate; Urate; L-Tryptophan; L-Tyrosine; L-Valine; Raffinose; Spermidine; D-Ribose; L-Rhamnose; Salicin; D-Sorbitol; Sulfite; Sulfur; Sucrose; L-tartrate; Thiamin; Thymidine; Toluene; Trehalose; Thiosulfate; Undecaprenyl phosphate; Uracil; Xanthine; D-Xylose; L-Xylulose.
Boundary reactions, cytosol, leaves the system: P-Cresol; 5'-deoxyribose; 4-hydroxy-5-methyl-3(2H)-furanone; Lipoate (protein bound); Siroheme.